# Valine, leucine and isoleucine biosynthesis - Shewanella avicenniae
KEGG pathway savi00290
Organism: Shewanella avicenniae (Prokaryotes > Bacteria > other Gammaproteobacteria > Shewanella)
The steps and any description are KEGG's general ones. This genome's genes are matched to them by orthology.
Only part of this genome's gene assignments is listed here.
Class: Metabolism > Amino acid metabolism

Valine/isoleucine biosynthesis, pyruvate => valine / 2-oxobutanoate => isoleucine (module M00019, complete in this genome)
Step 1: Pyruvate => (S)-2-Acetolactate. (S)-2-Acetolactate + CO2 <=> 2 Pyruvate (R00226, EC 2.2.1.6). Catalysed by acetolactate synthase I/III small subunit: ilvN (JYB87_10665); acetolactate synthase II small subunit: ilvM (JYB87_17105).
Step 2: (S)-2-Acetolactate <=> 3-Hydroxy-3-methyl-2-oxobutanoic acid (R05071, EC 1.1.1.86). Catalysed by ketol-acid reductoisomerase: ilvC (JYB87_17115).
Step 3: 3-Hydroxy-3-methyl-2-oxobutanoic acid <=> (R)-2,3-Dihydroxy-3-methylbutanoate. (R)-2,3-Dihydroxy-3-methylbutanoate + NADP+ <=> 3-Hydroxy-3-methyl-2-oxobutanoic acid + NADPH + H+ (R04440, EC 1.1.1.86). Catalysed by ketol-acid reductoisomerase: ilvC.
Alternative to steps 2-3: (S)-2-Acetolactate => (R)-2,3-Dihydroxy-3-methylbutanoate. (R)-2,3-Dihydroxy-3-methylbutanoate + NADP+ <=> (S)-2-Acetolactate + NADPH + H+ (R04439, EC 1.1.1.86). Catalysed by ketol-acid reductoisomerase: ilvC.
Step 4: (R)-2,3-Dihydroxy-3-methylbutanoate => 3-Methyl-2-oxobutanoic acid. (R)-2,3-Dihydroxy-3-methylbutanoate <=> 3-Methyl-2-oxobutanoic acid + H2O (R04441, EC 4.2.1.9). Catalysed by dihydroxy-acid dehydratase: ilvD (JYB87_17100).
Step 5: 3-Methyl-2-oxobutanoic acid => L-Valine. L-Valine + 2-Oxoglutarate <=> 3-Methyl-2-oxobutanoic acid + L-Glutamate (R01214, EC 2.6.1.42). Catalysed by branched-chain amino acid aminotransferase: JYB87_16785.
Step 6: New starting compound: 2-Oxobutanoate => (S)-2-Aceto-2-hydroxybutanoate. Pyruvate + 2-Oxobutanoate <=> (S)-2-Aceto-2-hydroxybutanoate + CO2 (R08648, EC 2.2.1.6). Catalysed by acetolactate synthase I/III small subunit: ilvN; acetolactate synthase II small subunit: ilvM.
Step 7: (S)-2-Aceto-2-hydroxybutanoate <=> (R)-3-Hydroxy-3-methyl-2-oxopentanoate (R05069, EC 1.1.1.86). Catalysed by ketol-acid reductoisomerase: ilvC.
Step 8: (R)-3-Hydroxy-3-methyl-2-oxopentanoate <=> (R)-2,3-Dihydroxy-3-methylpentanoate. (R)-2,3-Dihydroxy-3-methylpentanoate + NADP+ <=> (R)-3-Hydroxy-3-methyl-2-oxopentanoate + NADPH + H+ (R05068, EC 1.1.1.86). Catalysed by ketol-acid reductoisomerase: ilvC.
Step 9: (R)-2,3-Dihydroxy-3-methylpentanoate => (S)-3-Methyl-2-oxopentanoic acid. (R)-2,3-Dihydroxy-3-methylpentanoate <=> (S)-3-Methyl-2-oxopentanoic acid + H2O (R05070, EC 4.2.1.9). Catalysed by dihydroxy-acid dehydratase: ilvD.
Step 10: (S)-3-Methyl-2-oxopentanoic acid => L-Isoleucine. L-Isoleucine + 2-Oxoglutarate <=> (S)-3-Methyl-2-oxopentanoic acid + L-Glutamate (R02199, EC 2.6.1.42). Catalysed by branched-chain amino acid aminotransferase: JYB87_16785.

Leucine biosynthesis, 2-oxoisovalerate => 2-oxoisocaproate (module M00432, complete in this genome)
Step 1: 3-Methyl-2-oxobutanoic acid + Acetyl-CoA => alpha-Isopropylmalate. alpha-Isopropylmalate + CoA <=> Acetyl-CoA + 3-Methyl-2-oxobutanoic acid + H2O (R01213, EC 2.3.3.13). Catalysed by 2-isopropylmalate synthase: leuA (JYB87_01600).
Step 2: alpha-Isopropylmalate <=> (2R,3S)-3-Isopropylmalate. alpha-Isopropylmalate <=> 2-Isopropylmaleate + H2O (R03968, EC 4.2.1.33). Catalysed by 3-isopropylmalate/(R)-2-methylmalate dehydratase large subunit: leuC (JYB87_01610); 3-isopropylmalate/(R)-2-methylmalate dehydratase small subunit: leuD (JYB87_01615). Then: (2R,3S)-3-Isopropylmalate <=> 2-Isopropylmaleate + H2O (R04001, EC 4.2.1.33). Catalysed by 3-isopropylmalate/(R)-2-methylmalate dehydratase large subunit: leuC; 3-isopropylmalate/(R)-2-methylmalate dehydratase small subunit: leuD.
Step 3: (2R,3S)-3-Isopropylmalate => 4-Methyl-2-oxopentanoate. (2R,3S)-3-Isopropylmalate + NAD+ <=> (2S)-2-Isopropyl-3-oxosuccinate + NADH + H+ (R04426, EC 1.1.1.85). Catalysed by 3-isopropylmalate dehydrogenase: leuB (JYB87_01605). Then: 4-Methyl-2-oxopentanoate + CO2 <=> (2S)-2-Isopropyl-3-oxosuccinate (R01652). Non-enzymatic.

Isoleucine biosynthesis, pyruvate => 2-oxobutanoate (module M00535, partly present)
Step 1: Pyruvate => (R)-2-Methylmalate. Reaction R07399.
Step 2: (R)-2-Methylmalate => 2-Methylmaleate. (R)-2-Methylmalate <=> 2-Methylmaleate + H2O (R03896, EC 4.2.1.35). Catalysed by 3-isopropylmalate/(R)-2-methylmalate dehydratase large subunit: leuC; 3-isopropylmalate/(R)-2-methylmalate dehydratase small subunit: leuD.
Step 3: 2-Methylmaleate => D-erythro-3-Methylmalate. 2-Methylmaleate + H2O <=> D-erythro-3-Methylmalate (R03898, EC 4.2.1.35). Catalysed by 3-isopropylmalate/(R)-2-methylmalate dehydratase large subunit: leuC; 3-isopropylmalate/(R)-2-methylmalate dehydratase small subunit: leuD.
Step 4: D-erythro-3-Methylmalate => 2-Oxobutanoate. 2-Oxobutanoate + CO2 + NADH + H+ <=> D-erythro-3-Methylmalate + NAD+ (R00994, EC 1.1.1.85). Catalysed by 3-isopropylmalate dehydrogenase: leuB.

Further reactions
L-Threonine => 2-Oxobutanoate. L-Threonine <=> 2-Oxobutanoate + Ammonia (R00996, EC 4.3.1.19). Catalysed by threonine dehydratase: ilvA (JYB87_17095).
3-Methyl-2-oxobutanoic acid <=> L-Valine. L-Valine + Pyruvate <=> 3-Methyl-2-oxobutanoic acid + L-Alanine (R01215, EC 2.6.1.66). Catalysed by alanine-synthesizing transaminase: JYB87_08555.
3-Methyl-2-oxobutanoic acid => L-Valine. L-Valine + H2O + NAD+ <=> 3-Methyl-2-oxobutanoic acid + Ammonia + NADH + H+ (R01434, EC 1.4.1.9). Catalysed by leucine dehydrogenase: JYB87_09665.
(S)-3-Methyl-2-oxopentanoic acid => L-Isoleucine. L-Isoleucine + NAD+ + H2O <=> (S)-3-Methyl-2-oxopentanoic acid + Ammonia + NADH + H+ (R02196, EC 1.4.1.9). Catalysed by leucine dehydrogenase: JYB87_09665.
L-Leucine <=> 4-Methyl-2-oxopentanoate. L-Leucine + H2O + NAD+ <=> 4-Methyl-2-oxopentanoate + Ammonia + NADH + H+ (R01088, EC 1.4.1.9). Catalysed by leucine dehydrogenase: JYB87_09665.
L-Leucine <=> 4-Methyl-2-oxopentanoate. L-Leucine + 2-Oxoglutarate <=> 4-Methyl-2-oxopentanoate + L-Glutamate (R01090, EC 2.6.1.42). Catalysed by branched-chain amino acid aminotransferase: JYB87_16785.

Modules complete in this genome
Valine/isoleucine biosynthesis, pyruvate => valine / 2-oxobutanoate => isoleucine (M00019)
Isoleucine biosynthesis, threonine => 2-oxobutanoate => isoleucine (M00570)
Leucine biosynthesis, 2-oxoisovalerate => 2-oxoisocaproate (M00432)
